MapMan bin: RNA biosynthesis > RNA polymerase II-dependent transcription > RNA polymerase-II phosphorylation/dephosphorylation
Species: Aegilops tauschii
Database: MapMan bin assignment (PLAZA 5.0)
Identifier: 15.3.2
Parent bin: RNA biosynthesis > RNA polymerase II-dependent transcription
Child terms with annotated genes: RNA biosynthesis > RNA polymerase II-dependent transcription > RNA polymerase-II phosphorylation/dephosphorylation > CTDK-I protein kinase complex (6); RNA biosynthesis > RNA polymerase II-dependent transcription > RNA polymerase-II phosphorylation/dephosphorylation > group-I phosphatase (3); RNA biosynthesis > RNA polymerase II-dependent transcription > RNA polymerase-II phosphorylation/dephosphorylation > group-II phosphatase (1); RNA biosynthesis > RNA polymerase II-dependent transcription > RNA polymerase-II phosphorylation/dephosphorylation > group-III phosphatase (2)

RNA biosynthesis > RNA polymerase II-dependent transcription > RNA polymerase-II phosphorylation/dephosphorylation > CTDK-I protein kinase complex (6):
- AET1Gv20593000
- AET2Gv20767300
- AET3Gv21160800
- AET4Gv20243400
- AET4Gv20243700
- AET5Gv20288100

RNA biosynthesis > RNA polymerase II-dependent transcription > RNA polymerase-II phosphorylation/dephosphorylation > group-I phosphatase (3):
AET6Gv20616900, AET3Gv20828300, AET2Gv20835000

RNA biosynthesis > RNA polymerase II-dependent transcription > RNA polymerase-II phosphorylation/dephosphorylation > group-II phosphatase (1):
AET1Gv20594800

RNA biosynthesis > RNA polymerase II-dependent transcription > RNA polymerase-II phosphorylation/dephosphorylation > group-III phosphatase (2):
- AET3Gv20590100
- AET5Gv21189100
